Organism: Lolium perenne
Source: MapMan bin assignment (PLAZA 5.0)

Genes assigned to this bin (2):
- V3.Lp_chr2_0G6644
- V3.Lp_chr5_0G9820

MapMan bin: Cytoskeleton organisation > microtubular network > Kinesin microtubule-based motor protein activities > motor protein (Kinesin-4)
Identifier: 20.1.3.3
Parent bin: Cytoskeleton organisation > microtubular network > Kinesin microtubule-based motor protein activities
